A KEGG organism pathway
Organism: Silene latifolia (white campion) (Eukaryotes > Plants > Eudicots > Pink family)
Genes are placed on KEGG's reference pathway by orthology. The organism may not use every step.
Only part of this genome's gene assignments is listed here.

Reaction sequence 1 (genes listed for only part of it):
Step 1: 1-Phosphatidyl-D-myo-inositol => 1-Phosphatidyl-1D-myo-inositol 4-phosphate. ATP + 1-Phosphatidyl-D-myo-inositol <=> ADP + 1-Phosphatidyl-1D-myo-inositol 4-phosphate (R03361, EC 2.7.1.67). Catalysed by phosphatidylinositol 4-kinase A: 141648499; phosphatidylinositol 4-kinase B: 141600395.
Step 2: 1-Phosphatidyl-1D-myo-inositol 4-phosphate => 1-Phosphatidyl-D-myo-inositol 4,5-bisphosphate. ATP + 1-Phosphatidyl-1D-myo-inositol 4-phosphate <=> ADP + 1-Phosphatidyl-D-myo-inositol 4,5-bisphosphate (R03469, EC 2.7.1.68). Catalysed by 1-phosphatidylinositol-4-phosphate 5-kinase: 141642000, 141643869, 141647642.
Step 3: 1-Phosphatidyl-D-myo-inositol 4,5-bisphosphate => D-myo-Inositol 1,4,5-trisphosphate. 1-Phosphatidyl-D-myo-inositol 4,5-bisphosphate + H2O <=> D-myo-Inositol 1,4,5-trisphosphate + 1,2-Diacyl-sn-glycerol (R03435, EC 3.1.4.11). Catalysed by phosphatidylinositol phospholipase C, delta: 141605499.
Step 4: D-myo-Inositol 1,4,5-trisphosphate => 1D-myo-Inositol 1,3,4,5-tetrakisphosphate. Reaction R03433.

Further reactions:
  1D-myo-Inositol 3-phosphate => myo-Inositol. 1D-myo-Inositol 3-phosphate + H2O <=> myo-Inositol + Orthophosphate (R01187, EC 3.1.3.25). Catalysed by myo-inositol-1(or 4)-monophosphatase: 141601610; inositol-phosphate phosphatase / L-galactose 1-phosphate phosphatase: 141593105; inositol-phosphate phosphatase / L-galactose 1-phosphate phosphatase / histidinol-phosphatase: 141599340, 141605259.
  1D-myo-Inositol 1,3,4,5,6-pentakisphosphate => Phytic acid. Phytic acid + ADP <=> 1D-myo-Inositol 1,3,4,5,6-pentakisphosphate + ATP (R05202, EC 2.7.1.158). Catalysed by inositol-pentakisphosphate 2-kinase: 141585919, 141605293.
  1-Phosphatidyl-D-myo-inositol => Inositol 1-phosphate. 1-Phosphatidyl-D-myo-inositol + H2O <=> Inositol 1-phosphate + 1,2-Diacyl-sn-glycerol (R03332, EC 3.1.4.11, 3.1.4.3). Catalysed by phospholipase C: 141596494, 141602111, 141615663, 141619309; phosphatidylinositol phospholipase C, delta: 141605499.
  Inositol 1-phosphate => myo-Inositol. Inositol 1-phosphate + H2O <=> myo-Inositol + Orthophosphate (R01185, EC 3.1.3.25). Catalysed by myo-inositol-1(or 4)-monophosphatase: 141601610; inositol-phosphate phosphatase / L-galactose 1-phosphate phosphatase: 141593105; inositol-phosphate phosphatase / L-galactose 1-phosphate phosphatase / histidinol-phosphatase: 141599340, 141605259.
  myo-Inositol => D-Glucuronate. myo-Inositol + Oxygen <=> D-Glucuronate + H2O (R01184, EC 1.13.99.1). Catalysed by inositol oxygenase: 141592415, 141597249, 141610979.
  1-Phosphatidyl-D-myo-inositol => 1-Phosphatidyl-1D-myo-inositol 3-phosphate. ATP + 1-Phosphatidyl-D-myo-inositol <=> ADP + 1-Phosphatidyl-1D-myo-inositol 3-phosphate (R03362, EC 2.7.1.137). Catalysed by phosphatidylinositol 3-kinase: 141644282.
  1-Phosphatidyl-1D-myo-inositol 3-phosphate => 1-Phosphatidyl-D-myo-inositol. 1-Phosphatidyl-1D-myo-inositol 3-phosphate + H2O <=> 1-Phosphatidyl-D-myo-inositol + Orthophosphate (R03363, EC 3.1.3.67). Catalysed by phosphatidylinositol-3,4,5-trisphosphate 3-phosphatase and dual-specificity protein phosphatase PTEN: 141611601.
  Phosphatidylinositol-3,4,5-trisphosphate => 1-Phosphatidyl-D-myo-inositol 4,5-bisphosphate. Phosphatidylinositol-3,4,5-trisphosphate + H2O <=> 1-Phosphatidyl-D-myo-inositol 4,5-bisphosphate + Orthophosphate (R04513, EC 3.1.3.67). Catalysed by phosphatidylinositol-3,4,5-trisphosphate 3-phosphatase and dual-specificity protein phosphatase PTEN: 141611601.
  1-Phosphatidyl-1D-myo-inositol 3-phosphate => 1-Phosphatidyl-1D-myo-inositol 3,5-bisphosphate. ATP + 1-Phosphatidyl-1D-myo-inositol 3-phosphate <=> ADP + 1-Phosphatidyl-1D-myo-inositol 3,5-bisphosphate (R05802, EC 2.7.1.150). Catalysed by 1-phosphatidylinositol-3-phosphate 5-kinase: 141633468.
  1-Phosphatidyl-1D-myo-inositol 3,5-bisphosphate => 1-Phosphatidyl-1D-myo-inositol 3-phosphate. 1-Phosphatidyl-1D-myo-inositol 3,5-bisphosphate + H2O <=> 1-Phosphatidyl-1D-myo-inositol 3-phosphate + Orthophosphate (R12124, EC 3.1.3.-). Catalysed by phosphatidylinositol 3,5-bisphosphate 5-phosphatase: 141591734, 141613428.
  myo-Inositol => 1D-myo-Inositol 3-phosphate. ATP + myo-Inositol <=> ADP + 1D-myo-Inositol 3-phosphate (R07279, EC 2.7.1.64). Catalysed by 1D-myo-inositol 3-kinase: 141615852.
  myo-Inositol 4-phosphate => myo-Inositol. myo-Inositol 4-phosphate + H2O <=> myo-Inositol + Orthophosphate (R01186, EC 3.1.3.25). Catalysed by myo-inositol-1(or 4)-monophosphatase: 141601610; inositol-phosphate phosphatase / L-galactose 1-phosphate phosphatase: 141593105; inositol-phosphate phosphatase / L-galactose 1-phosphate phosphatase / histidinol-phosphatase: 141599340, 141605259.
  Phytic acid => 1-Diphosinositol pentakisphosphate. ATP + Phytic acid <=> ADP + 1-Diphosinositol pentakisphosphate (R05799, EC 2.7.4.24). Catalysed by inositol-hexakisphosphate/diphosphoinositol-pentakisphosphate 1-kinase: 141653607.
  5-PP-InsP5 => 1D-myo-Inositol 1,5-bis(diphosphate) 2,3,4,6-tetrakisphosphate. ATP + 5-PP-InsP5 <=> ADP + 1D-myo-Inositol 1,5-bis(diphosphate) 2,3,4,6-tetrakisphosphate (R08964, EC 2.7.4.24). Catalysed by inositol-hexakisphosphate/diphosphoinositol-pentakisphosphate 1-kinase: 141653607.

The pathway described above: Inositol phosphate metabolism - Silene latifolia (white campion)
KEGG pathway slaf00562
Class: Metabolism > Carbohydrate metabolism

Modules complete in this genome:
  Inositol phosphate metabolism, Ins(1,3,4)P3 => phytate (M00132)
  UDP-GlcA biosynthesis, myo-inositol => GlcA => UDP-GlcA (M00994)
